methylaspartate cycle in Pylaiella littoralis
Subsystem of 16bestgem Pylaiella littoralis, a genome-scale metabolic model of Pylaiella littoralis. It holds 10 reactions and 42 genes.

reaction | equation | compartment | EC | gene rule | PMID
GLUTAMATE-DEHYDROGENASE-RXN: L-Glutamate:NAD+ oxidoreductase (deaminating) | H2O + L-glutamate + NAD+ ⇌ 2-oxoglutarate + ammonium + NADH + H+ | cytosol | - | (P_littoralis_Contig116_111_1) or (P_littoralis_Contig1443_2_1 and P_littoralis_Contig204_74_2 and P_littoralis_Contig438_4_1) | -
ISOCITDEH-RXN: IDH (ambiguous) | D-threo-isocitrate + NADP+ ⇌ 2-oxoglutarate + CO2 + NADPH | cytosol | - | P_littoralis_Contig180_101_2 | -
METHYLMALONYL-COA-MUT-RXN: (R)-2-Methyl-3-oxopropanoyl-CoA CoA-carbonylmutase | (R)-methylmalonyl-CoA ⇌ succinyl-CoA | cytosol | - | (P_littoralis_Contig226_39_11 and P_littoralis_Contig226_39_9) or (P_littoralis_Contig165_57_9) or (P_littoralis_Contig634_3_6) or (P_littoralis_Contig128_49_1) or (P_littoralis_Contig562_28_68) or (P_littoralis_Contig720_9_1) or (P_littoralis_Contig39_158_2) or (P_littoralis_Contig369_31_2) or (P_littoralis_Contig67_114_1) | -
SUCCCOASYN-RXN: Succinate:CoA ligase (ADP-forming) | succinate + coenzyme A + ATP ⇌ ADP + phosphate + succinyl-CoA | cytosol | - | (P_littoralis_Contig1074_11_1) or (P_littoralis_Contig573_34_1) | -
PROPIONYL-COA-CARBOXY-RXN: Propanoyl-CoA:carbon-dioxide ligase (ADP-forming) | ATP + propanoyl-CoA + hydrogencarbonate ⇌ H+ + (S)-methylmalonyl-CoA + phosphate + ADP | cytosol | - | (P_littoralis_Contig65_62_3) or (P_littoralis_Contig2_106_1) or (P_littoralis_Contig768_24_12) or (P_littoralis_Contig1583_1_1) or (P_littoralis_Contig372_25_11) or (P_littoralis_Contig2_106_1 and P_littoralis_Contig333_9_1 and P_littoralis_Contig67_35_5) or (P_littoralis_Contig613_35_2) or (P_littoralis_Contig535_15_1) | -
RXN-14937: (S)-malyl-CoA hydrolase | (S)-malyl-CoA + H2O → (S)-malate + coenzyme A + H+ | cytosol | - | P_littoralis_Contig14_29_1 | -
FUMHYDR-RXN: (S)-Malate hydro-lyase | (S)-malate ⇌ fumarate + H2O | cytosol | - | (P_littoralis_Contig750_8_1) or (P_littoralis_Contig11_9_2) or (P_littoralis_Contig923_16_5) | -
RXN-14971 | an electron-transfer quinone + succinate ⇌ an electron-transfer quinol + fumarate | cytosol | - | (P_littoralis_Contig588_37_1) or (P_littoralis_Contig35_190_1) or (P_littoralis_Contig1204_7_1) or (P_littoralis_Contig980_15_1) | -
MALATE-DEH-RXN: (S)-malate:NAD+ oxidoreductase | (S)-malate + NAD+ ⇌ oxaloacetate + NADH + H+ | cytosol | - | (P_littoralis_Contig23_117_3) or (P_littoralis_Contig548_13_1) or (P_littoralis_Contig36_151_1) or (P_littoralis_Contig65_30_2) or (P_littoralis_Contig543_39_1) or (P_littoralis_Contig36_151_1 and P_littoralis_Contig543_39_1) or (P_littoralis_Contig462_43_5) | -
CITSYN-RXN: Citrate oxaloacetate-lyase ((pro-3S)-CH2COO- -> acetyl-CoA) | acetyl-CoA + H2O + oxaloacetate → citrate + coenzyme A + H+ | cytosol | - | (P_littoralis_Contig301_28_1) or (P_littoralis_Contig67_42_1) | -

Genes: P_littoralis_Contig301_28_1, P_littoralis_Contig67_42_1, P_littoralis_Contig750_8_1, P_littoralis_Contig11_9_2, P_littoralis_Contig923_16_5, P_littoralis_Contig116_111_1, P_littoralis_Contig1443_2_1, P_littoralis_Contig204_74_2, P_littoralis_Contig438_4_1, P_littoralis_Contig180_101_2, P_littoralis_Contig23_117_3, P_littoralis_Contig548_13_1, P_littoralis_Contig36_151_1, P_littoralis_Contig65_30_2, P_littoralis_Contig543_39_1, P_littoralis_Contig462_43_5, P_littoralis_Contig226_39_11, P_littoralis_Contig226_39_9, P_littoralis_Contig165_57_9, P_littoralis_Contig634_3_6, P_littoralis_Contig128_49_1, P_littoralis_Contig562_28_68, P_littoralis_Contig720_9_1, P_littoralis_Contig39_158_2, P_littoralis_Contig369_31_2, P_littoralis_Contig67_114_1, P_littoralis_Contig65_62_3, P_littoralis_Contig2_106_1, P_littoralis_Contig768_24_12, P_littoralis_Contig1583_1_1, P_littoralis_Contig372_25_11, P_littoralis_Contig333_9_1, P_littoralis_Contig67_35_5, P_littoralis_Contig613_35_2, P_littoralis_Contig535_15_1, P_littoralis_Contig14_29_1, P_littoralis_Contig588_37_1, P_littoralis_Contig35_190_1, P_littoralis_Contig1204_7_1, P_littoralis_Contig980_15_1, P_littoralis_Contig1074_11_1, P_littoralis_Contig573_34_1